D-glucarate degradation in Paroceanicella profunda

Class: Carbohydrate acid metabolism. Proteins placed by automatic annotation (unreviewed entries).

Sub-pathway: 2,5-dioxopentanoate from D-glucarate
Step 2 of 2: 5-dehydro-4-deoxyglucarate dehydratase (EC 4.2.1.41). Genes: kdgD (FDP22_06920, A0A5B8FGX9)
  5-dehydro-4-deoxy-D-glucarate + H(+) = 2,5-dioxopentanoate + CO2 + H2O [RHEA:24608]
